Organism: Ascidiaceihabitans donghaensis. Proteins placed by automatic annotation (unreviewed entries).

Sub-pathway: D-alanine from L-alanine
Step 1 of 1: alanine racemase (EC 5.1.1.1). Genes: alr (ASD8599_02426, A0A2R8BFD4)
  L-alanine = D-alanine [RHEA:20249]

Pathway: D-alanine biosynthesis (amino-acid biosynthesis) in Ascidiaceihabitans donghaensis.
